A KEGG organism pathway
Organism: Spirosoma oryzicola (Prokaryotes > Bacteria > Bacteroidota > Spirosoma)
Genes are placed on KEGG's reference pathway by orthology. The organism may not use every step.

Genes:
  mfd (LQ777_00045): transcription-repair coupling factor [K03723; EC 5.6.2.4]
  uvrA (LQ777_00475): excinuclease ABC subunit UvrA [K03701]
  uvrA (LQ777_03370): excinuclease ABC subunit UvrA [K03701]
  uvrB (LQ777_21055): excinuclease ABC subunit UvrB [K03702]
  uvrC (LQ777_20160): excinuclease ABC subunit UvrC [K03703]
  LQ777_01585: UvrD-helicase domain-containing protein [K03657; EC 5.6.2.4]
  polA (LQ777_16535): DNA polymerase I [K02335; EC 2.7.7.7]
  ligA (LQ777_15825): NAD-dependent DNA ligase LigA [K01972; EC 6.5.1.2]

The pathway described above: Nucleotide excision repair - Spirosoma oryzicola
KEGG pathway soq03420
Class: Genetic Information Processing > Replication and repair

Nucleotide excision repair (NER) is a mechanism to recognize and repair bulky DNA damage caused by compounds, environmental carcinogens, and exposure to UV-light. In humans hereditary defects in the NER pathway are linked to at least three diseases: xeroderma pigmentosum (XP), Cockayne syndrome (CS), and trichothiodystrophy (TTD). The repair of damaged DNA involves at least 30 polypeptides within two different sub-pathways of NER known as transcription-coupled repair (TCR-NER) and global genome repair (GGR-NER). TCR refers to the expedited repair of lesions located in the actively transcribed strand of genes by RNA polymerase II (RNAP II). In GGR-NER the first step of damage recognition involves XPC-hHR23B complex together with XPE complex (in prokaryotes, uvrAB complex). The following steps of GGR-NER and TCR-NER are similar.
